Chlorocyclohexane and chlorobenzene degradation in Elizabethkingia miricola
Subsystem of 172045.13 (emmamglass/ProbioticsAndWomensHealth), a genome-scale metabolic model of Elizabethkingia miricola. It holds 9 reactions and 12 genes.
The model file names no subsystems; reactions are grouped by the subsystem or pathway that their identifiers have in BiGG, VMH, KEGG or MetaCyc, so a group may be only a fragment of its pathway.
Identifiers like mff:MFFC18_14860 are KEGG genes, often of other species, which seem to stand in for this genome's matching genes.

- Chloroacetic acid + H2O ⇌ Cl- + H+ + Glycolate in the cytosol. Chloroacetic acid halidohydrolase (EC 3.8.1.2, 3.8.1.3), encoded by mff:MFFC18_14860 or gmo:NCTC11323_00576 or dys:G7050_01110 or elz:FCS00_05420.
- 2,6-Dichlorohydroquinone + H2O + O2 ⇌ 2-Chloromaleylacetate + 2 H+ + Cl- in the cytosol. 26DICHDIOX-RXN (EC 1.13.11.-), encoded by sjp:SJA_C2-04850.
- trans-4-Carboxymethylenebut-2-en-4-olide + H2O ⇌ Maleylacetate + H+ in the cytosol. 4-carboxymethylenebut-2-en-4-olide lactonohydrolase (EC 3.1.1.45), encoded by dpg:DESPIGER_0862 or llu:AKJ09_01258 or cyj:Cyan7822_5440 or thc:TCCBUS3UF1_17280 or mtai:Mtai_v1c03880.
- 4-Carboxymethylenebut-2-en-4-olide + H2O ⇌ H+ + Maleylacetate in the cytosol. 4-Carboxymethylenebut-2-en-4-olide lactonohydrolase (EC 3.1.1.45), encoded by dpg:DESPIGER_0862 or llu:AKJ09_01258 or cyj:Cyan7822_5440 or thc:TCCBUS3UF1_17280 or mtai:Mtai_v1c03880.
- 2,5-Dichloro-carboxymethylenebut-2-en-4-olide + H2O → 2,5-Dichloro-4-oxohex-2-enedioate + H+ in the cytosol. 4-carboxymethylenebut-2-en-4-olide lactonohydrolase (EC 3.1.1.45), encoded by dpg:DESPIGER_0862 or llu:AKJ09_01258 or cyj:Cyan7822_5440 or thc:TCCBUS3UF1_17280 or mtai:Mtai_v1c03880.
- 2,3,5-Trichlorodienelactone + H2O → 2,3,5-Trichloromaleylacetate + H+ in the cytosol. 2,3,5-trichlorodienelactone lactonohydrolase (EC 3.1.1.45), encoded by dpg:DESPIGER_0862 or llu:AKJ09_01258 or cyj:Cyan7822_5440 or thc:TCCBUS3UF1_17280 or mtai:Mtai_v1c03880.
- Protoanemonin + H2O ⇌ cis-Acetylacrylate + H+ in the cytosol. Protoanemonin lactonohydrolase (EC 3.1.1.45), encoded by dpg:DESPIGER_0862 or llu:AKJ09_01258 or cyj:Cyan7822_5440 or thc:TCCBUS3UF1_17280 or mtai:Mtai_v1c03880.
- O2 + Quinol → 4-Hydroxymuconic semialdehyde + H+ in the cytosol. rxn03560 (EC 1.13.11.-, 1.13.11.66), encoded by sphm:G432_21695.
- 4-Chlorocatechol + O2 → 5-Chloro-2-hydroxymuconic semialdehyde + H+ in the cytosol. rxn03706 (EC 1.13.11.2), encoded by sdj:NCTC13534_00262.

Genes: mff:MFFC18_14860, gmo:NCTC11323_00576, dys:G7050_01110, elz:FCS00_05420, dpg:DESPIGER_0862, llu:AKJ09_01258, cyj:Cyan7822_5440, thc:TCCBUS3UF1_17280, mtai:Mtai_v1c03880, sjp:SJA_C2-04850, sphm:G432_21695, sdj:NCTC13534_00262